MapMan bin: Cell division > meiotic recombination > meiotic crossover > class I interference-sensitive crossover pathway > MutS-gamma Holliday junction stabilizing heterodimer > component MSH4
Species: Oryza sativa Japonica Group
Database: MapMan bin assignment (MapMan store resource 541)
Identifier: 13.3.5.1.3.1
Parent bin: Cell division > meiotic recombination > meiotic crossover > class I interference-sensitive crossover pathway > MutS-gamma Holliday junction stabilizing heterodimer

Genes assigned to this bin (1):
- LOC9266513 (DNA mismatch repair protein MSH4)
